Type V secretion system in Dyella thiooxydans ATSB10

Genome GCF_001641285.1 (Gammaproteobacteria); 4 of 4 orthologous groups present.

- FhaC, Two-partner (type Vb) secretion system  protein, HlyB/FhaC/ShlB/HecB family (COG2831): ATSB10_RS07720 (WP_063671829.1, 687 aa)
- TamB, Autotransporter translocation and assembly protein TamB (COG2911): ATSB10_RS18620 (WP_063674193.1, 1258 aa)
- Hia, Type Vc autotransporter adhesin, Ata/Hia family (COG5295): ATSB10_RS19310 (WP_169816704.1, 517 aa)
- EstA, Secreted esterase EstA, contains T5SS autotransporter beta-barrel domain (COG5571): ATSB10_RS15070 (WP_063673563.1, 616 aa)
